# Limonene and pinene degradation - Sphingobium fuliginis KK22
KEGG pathway sbar00903
Organism: Sphingobium fuliginis KK22 (Prokaryotes > Bacteria > Alphaproteobacteria > Sphingobium)
Derived from the reference map by orthology, which does not show that the pathway is active here.
Class: Metabolism > Metabolism of terpenoids and polyketides

Reactions
(3S,6R)-6-Isopropenyl-3-methyl-2-oxo-oxepanone => (5R)-6-Hydroxy-5-isopropenyl-2-methylhexanoate. (3S,6R)-6-Isopropenyl-3-methyl-2-oxo-oxepanone + H2O <=> (5R)-6-Hydroxy-5-isopropenyl-2-methylhexanoate (R06391, EC 3.1.1.83). Catalysed by epsilon-lactone hydrolase: H5V43_03345.
(4R,7R)-4-Isopropenyl-7-methyl-2-oxo-oxepanone => (3R)-6-Hydroxy-3-isopropenyl-heptanoate. (4R,7R)-4-Isopropenyl-7-methyl-2-oxo-oxepanone + H2O <=> (3R)-6-Hydroxy-3-isopropenyl-heptanoate (R06390, EC 3.1.1.83). Catalysed by epsilon-lactone hydrolase: H5V43_03345.
Perillyl aldehyde => Perillic acid. Perillyl aldehyde + H2O + NAD+ <=> Perillic acid + NADH + H+ (R06366, EC 1.2.1.3). Catalysed by aldehyde dehydrogenase (NAD+): H5V43_03545, H5V43_06460, H5V43_11055, H5V43_18880.
(3S,6S)-6-Isopropenyl-3-methyl-2-oxo-oxepanone => (5S)-6-Hydroxy-5-isopropenyl-2-methylhexanoate. (3S,6S)-6-Isopropenyl-3-methyl-2-oxo-oxepanone + H2O <=> (5S)-6-Hydroxy-5-isopropenyl-2-methylhexanoate (R06393, EC 3.1.1.83). Catalysed by epsilon-lactone hydrolase: H5V43_03345.
(4S,7R)-4-Isopropenyl-7-methyl-2-oxo-oxepanone => (3S)-6-Hydroxy-3-isopropenyl-heptanoate. (4S,7R)-4-Isopropenyl-7-methyl-2-oxo-oxepanone + H2O <=> (3S)-6-Hydroxy-3-isopropenyl-heptanoate (R06392, EC 3.1.1.83). Catalysed by epsilon-lactone hydrolase: H5V43_03345.
